Carbohydrate-active enzymes of one genome, by CAZy family (locus or protein name [GenBank protein]).
Glycoside Hydrolases (GH) in 37 proteins; GlycosylTransferases (GT) in 138 proteins; Polysaccharide Lyases (PL) in 3 proteins; Carbohydrate Esterases (CE) in 7 proteins; Carbohydrate-Binding Modules (CBM) in 12 proteins

GH1
  GJB62_13590 [QHG19984.1]
GH3
  GJB62_24095 (NagZ) [QHG18762.1]
GH10
  GJB62_04535 [QHG15307.1]
GH13
  GJB62_02055 [QHG14891.1]
  GJB62_09885 [QHG16253.1]
  GJB62_08545 (TreY) [QHG16020.1]
  GJB62_31480 [QHG20431.1]
  GJB62_03655 [QHG15158.1]
GH13+CBM20
  GJB62_00055 [QHG14545.1]
GH15
  GJB62_01505 [QHG14793.1]
GH23
  GJB62_11285 [QHG16499.1]
GH24
  GJB62_34765 [QHG21023.1]
GH31
  GJB62_22745 [QHG18514.1]
GH37
  GJB62_08540 [QHG16019.1]
GH38
  GJB62_18580 [QHG17786.1]
GH57
  GJB62_09580 [QHG16200.1]
  GJB62_04855 [QHG15361.1]
  GJB62_00615 [QHG14644.1]
GH65
  GJB62_12680 (PgmB) [QHG16744.1]
GH73
  GJB62_06865 [QHG15719.1]
GH77
  GJB62_12880 (MalQ) [QHG16780.1]
GH100
  GJB62_05135 [QHG19866.1]
  GJB62_15420 [QHG20001.1]
GH102
  GJB62_15825 [QHG20006.1]
  GJB62_18875 [QHG20052.1]
GH104
  GJB62_00410 [QHG14608.1]
GH116
  GJB62_04830 [QHG15356.1]
GH133
  GJB62_09850 [QHG16247.1]
  GJB62_25590 [QHG19002.1]
GH176
  GJB62_01520 [QHG14796.1]
  GJB62_10885 [QHG16424.1]
GHnc
  GJB62_16570 [QHG17434.1]
  GJB62_06155 [QHG19878.1]
GT1
  GJB62_33245 [QHG20754.1]
  GJB62_13730 [QHG16931.1]
GT2
  GJB62_00835 [QHG14681.1]
  GJB62_12370 [QHG16689.1]
  GJB62_06135 [QHG15590.1]
  GJB62_04390 [QHG15289.1]
  GJB62_11465 [QHG16531.1]
  GJB62_04405 [QHG15290.1]
  GJB62_05945 [QHG15556.1]
  GJB62_21735 [QHG18335.1]
  GJB62_22985 [QHG18560.1]
  GJB62_27475 [QHG19330.1]
  GJB62_31620 [QHG20720.1]
  GJB62_22910 [QHG18545.1]
  GJB62_00340 [QHG19793.1]
  GJB62_15000 [QHG17147.1]
  GJB62_28110 [QHG19441.1]
  GJB62_21720 [QHG18332.1]
  GJB62_13350 [QHG16863.1]
  GJB62_13620 [QHG16912.1]
  GJB62_17135 [QHG17538.1]
  GJB62_22915 [QHG18546.1]
  GJB62_04380 [QHG15287.1]
  GJB62_10230 [QHG16315.1]
  GJB62_04245 [QHG15263.1]
  GJB62_04580 [QHG15316.1]
  GJB62_11745 [QHG16577.1]
  GJB62_17335 [QHG17576.1]
  GJB62_00335 [QHG14594.1]
  GJB62_09340 [QHG16154.1]
  GJB62_03935 [QHG15211.1]
  GJB62_22965 [QHG18556.1]
  GJB62_27485 [QHG19332.1]
  GJB62_04375 [QHG15286.1]
  GJB62_27420 [QHG19320.1]
  GJB62_21740 [QHG18336.1]
  GJB62_22890 [QHG18541.1]
  GJB62_19040 [QHG17870.1]
  GJB62_02365 [QHG14940.1]
  GJB62_19545 [QHG17961.1]
  GJB62_00220 [QHG14574.1]
  GJB62_11460 [QHG16530.1]
  GJB62_00365 [QHG14599.1]
  GJB62_00345 [QHG14595.1]
  GJB62_04635 [QHG15325.1]
  GJB62_13515 [QHG16892.1]
GT2+GT4
  GJB62_21710 [QHG18330.1]
GT4
  GJB62_12065 [QHG16633.1]
  GJB62_27480 [QHG19331.1]
  GJB62_17180 [QHG17547.1]
  GJB62_04365 [QHG15284.1]
  GJB62_21745 [QHG18337.1]
  GJB62_24440 [QHG20118.1]
  GJB62_16480 [QHG17418.1]
  GJB62_20910 [QHG18198.1]
  GJB62_22905 [QHG18544.1]
  GJB62_01455 [QHG14788.1]
  GJB62_27445 [QHG19325.1]
  GJB62_22950 [QHG18553.1]
  GJB62_22805 (fragment) [QHG18526.1]
  GJB62_22835 [QHG18530.1]
  GJB62_20890 [QHG18194.1]
  GJB62_00235 [QHG14576.1]
  GJB62_05955 [QHG19876.1]
  GJB62_12060 [QHG16632.1]
  GJB62_20915 [QHG18199.1]
  GJB62_04305 [QHG15273.1]
  GJB62_12675 [QHG16743.1]
  GJB62_21970 [QHG18374.1]
  GJB62_23840 [QHG18715.1]
  GJB62_20865 [QHG18190.1]
  GJB62_27495 [QHG19334.1]
  GJB62_04560 [QHG15312.1]
  GJB62_23095 [QHG18581.1]
  GJB62_22945 [QHG18552.1]
  GJB62_27870 [QHG19398.1]
  GJB62_15025 [QHG17151.1]
  GJB62_23100 [QHG18582.1]
  GJB62_04300 [QHG15272.1]
  GJB62_24990 [QHG18898.1]
  GJB62_20280 [QHG18087.1]
  GJB62_10755 [QHG16401.1]
  GJB62_22895 [QHG18542.1]
  GJB62_27470 [QHG20170.1]
  GJB62_22790 [QHG18523.1]
  GJB62_18910 [QHG17845.1]
  GJB62_12725 [QHG16752.1]
  GJB62_06230 [QHG15605.1]
  GJB62_12075 [QHG16635.1]
  GJB62_05520 [QHG19870.1]
  GJB62_02355 [QHG14938.1]
  GJB62_20120 [QHG18059.1]
  GJB62_04885 [QHG15367.1]
  GJB62_22925 [QHG18548.1]
  GJB62_16295 [QHG17383.1]
  GJB62_05950 [QHG15557.1]
  GJB62_00310 [QHG14590.1]
  GJB62_22795 (fragment) [QHG18524.1]
  GJB62_22960 [QHG18555.1]
  GJB62_04905 [QHG15371.1]
  GJB62_24450 [QHG18806.1]
  GJB62_29515 [QHG19691.1]
  GJB62_23180 [QHG18597.1]
  GJB62_03835 [QHG15192.1]
GT5
  GJB62_17790 (GlgA) [QHG17651.1]
GT9
  GJB62_08065 [QHG15933.1]
GT14
  GJB62_09565 [QHG16197.1]
  GJB62_04385 [QHG15288.1]
GT19
  GJB62_25030 (LpxB) [QHG18906.1]
GT26
  GJB62_04540 [QHG15308.1]
  GJB62_17185 [QHG17548.1]
  GJB62_10800 [QHG16409.1]
  GJB62_13990 [QHG16978.1]
GT28
  GJB62_25465 (MurG) [QHG18982.1]
GT35
  GJB62_10740 (GlgP) [QHG16400.1]
GT39
  GJB62_00085 [QHG14551.1]
GT41
  GJB62_06225 [QHG15604.1]
  GJB62_06215 [QHG15602.1]
GT51
  GJB62_28795 (PbpC) [QHG19560.1]
  GJB62_26675 [QHG19186.1]
  GJB62_35400 [QHG21140.1]
  GJB62_01435 [QHG14784.1]
  GJB62_18175 [QHG17716.1]
GT119
  GJB62_22355 (RodA) [QHG18443.1]
  GJB62_14285 [QHG17027.1]
GT121
  GJB62_03100 (IctB) [QHG15064.1]
GTnc
  GJB62_00230 [QHG14575.1]
  GJB62_04570 [QHG15314.1]
  GJB62_10375 [QHG16337.1]
  GJB62_04545 [QHG15309.1]
  GJB62_16285 (fragment) [QHG17381.1]
  GJB62_05940 [QHG15555.1]
  GJB62_10355 [QHG16335.1]
  GJB62_17725 [QHG17641.1]
  GJB62_04550 [QHG15310.1]
  GJB62_24435 [QHG18804.1]
  GJB62_22935 [QHG18550.1]
PLnc
  GJB62_24955 [QHG18893.1]
  GJB62_12050 [QHG19968.1]
  GJB62_12500 [QHG16710.1]
CE4
  GJB62_01130 [QHG19807.1]
  GJB62_24190 [QHG18763.1]
  GJB62_19700 [QHG17989.1]
  GJB62_18995 [QHG20053.1]
  GJB62_18205 [QHG17722.1]
CE9
  GJB62_15970 (NagA) [QHG17322.1]
CE11
  GJB62_25015 [QHG18903.1]
CBM6
  GJB62_23145 [QHG18591.1]
  GJB62_22975 [QHG18558.1]
CBM14
  GJB62_02270 [QHG14926.1]
CBM20
  GJB62_22030 [QHG18385.1]
CBM32
  GJB62_07385 [QHG15809.1]
CBM48+GH13
  GJB62_00755 (GlgB) [QHG14667.1]
  GJB62_05495 [QHG15475.1]
  GJB62_08550 (TreZ) [QHG16021.1]
  GJB62_15020 (GlgX) [QHG17150.1]
CBM50
  GJB62_08040 [QHG15928.1]
  GJB62_09860 [QHG16248.1]

Name of this entry: Nostoc sp. ATCC 53789.